Phospholipid biosynthesis I

Organism: Corchorus olitorius
Source: Plant Reactome R-COL-1119402; GO: phospholipid biosynthetic process (GO:0008654)

Inferred computationally, by protein orthology, from the curated rice pathway; names of forms and residue numbers follow that pathway's proteins.

Part of: Fatty acid and lipid metabolism

Steps, following the curated links (steps without a link are placed after those that make their inputs):

1. G3P from DHAP
DHAP + H+ + NAD(P)H => G3P + NAD(P)+
Takes place in: cytosol
Where:
  DHAP = glycerone phosphate(2-)
  G3P = sn-glycerol 3-phosphate(2-)

2. DHAP from G3P
G3P [chloroplast stroma] + NAD+ [chloroplast] => DHAP [chloroplast] + NADH [chloroplast] + H+ [chloroplast]

3. G3P from DHAP
H+ [chloroplast] + NADH [chloroplast] + DHAP [chloroplast] => G3P [chloroplast stroma] + NAD+ [chloroplast]
Catalyst: Homologues of Glycerol-3-phosphate dehydrogenase [chloroplast stroma], glycerol-3-phosphate dehydrogenase [NAD(P)+] activity (EC 1.1.1.94)
Where:
  Homologues of Glycerol-3-phosphate dehydrogenase = any of A0A1R3IZ23, A0A1R3KAA7

4. Synthesis of 1-acyl-sn-glycerol-3-phosphate
G3P + acyl-CoA => 1-acyl LPA + CoA-SH
Takes place in: cytosol
Catalyst: A0A1R3I7U7 [endoplasmic reticulum membrane], glycerol-3-phosphate O-acyltransferase activity (EC 2.3.1.15)
Where:
  1-acyl LPA = 1-acyl-sn-glycerol 3-phosphate
  CoA-SH = coenzyme A(4-)

5. Synthesis of phosphatidic acid
1-acyl LPA + acyl-CoA => PA + CoA-SH
Takes place in: cytosol
Catalyst: A0A1R3I5Y3 [endoplasmic reticulum membrane], 1-acylglycerol-3-phosphate O-acyltransferase activity (EC 2.3.1.51)
Where:
  PA = phosphatidate(2-)
Next: step 6

6. CDP-DAG synthesis
CTP [cytosol] + PA [cytosol] => CDP-DAG [endoplasmic reticulum membrane] + PPi [cytosol]
Catalyst: Homologues of phosphatidate cytidylyltransferase [endoplasmic reticulum membrane], phosphatidate cytidylyltransferase activity (EC 2.7.7.41)
Where:
  CDP-DAG = CDP-diacylglycerol(2-)
  Homologues of phosphatidate cytidylyltransferase = any of A0A1R3KB45, A0A1R3H3F2
Next: step 7

7. Synthesis of phosphatidylserine
L-Ser [cytosol] + CDP-DAG [endoplasmic reticulum membrane] => CMP [cytosol] + PS [endoplasmic reticulum membrane]
Catalyst: A0A1R3FUD1 [endoplasmic reticulum membrane], CDP-diacylglycerol-serine O-phosphatidyltransferase activity (EC 2.7.8.8)
Where:
  L-Ser = L-serine zwitterion
  CMP = cytidine 5'-monophosphate(2-)
  PS = 3-sn-phosphatidyl-L-serine

8. Decarboxylation of phosphatidylserine
PS [mitochondrial inner membrane] => PE [mitochondrial inner membrane] + CO2 [mitochondrial matrix]
Catalyst: Phosphatidylserine decarboxylase [mitochondrial inner membrane], phosphatidylserine decarboxylase activity (EC 4.1.1.65)
Where:
  PE = phosphatidylethanolamine zwitterion
  Phosphatidylserine decarboxylase = any of A0A1R3G352, A0A1R3IWD1

9. DHAP from G3P
G3P + NAD(P)+ => DHAP + H+ + NAD(P)H
Takes place in: cytosol
Catalyst: Glycerol-3-phosphate dehydrogenase, glycerol-3-phosphate dehydrogenase [NAD(P)+] activity (EC 1.1.1.94)
Where:
  Glycerol-3-phosphate dehydrogenase = any of A0A1R3HFX5, A0A1R3J5R2

10. Synthesis of phosphatidic acid
1-acyl-sn-glycerol-3-phosphate [chloroplast envelope] + acyl-CoA [chloroplast stroma] => PA [chloroplast envelope] + CoA-SH [chloroplast stroma]
Catalyst: 1-acylglycerol-3-phosphate O-acyltransferase [chloroplast envelope], 1-acylglycerol-3-phosphate O-acyltransferase activity (EC 2.3.1.51)
Where:
  1-acylglycerol-3-phosphate O-acyltransferase = any of A0A1R3J7S9, A0A1R3HXS6

Members (13): A0A1R3FUD1, A0A1R3G352, A0A1R3H3F2, A0A1R3HFX5, A0A1R3HXS6, A0A1R3I5Y3, A0A1R3I7U7, A0A1R3IWD1, A0A1R3IZ23, A0A1R3J5R2, A0A1R3J7S9, A0A1R3KAA7, A0A1R3KB45